Carbohydrate-active enzymes of one genome, by CAZy family (locus or protein name [GenBank protein]).
GlycosylTransferases (GT) in 2 proteins

GT2 (1): WG617_00195 [WXL29068.1]
GT4 (1): WG617_00265 [WXL29080.1]

Name of this entry: Mycoplasmopsis felifaucium Z921.